Organism: Lonicera japonica
Source: MapMan bin assignment (PLAZA 5.0)

Envelope to bridging (2):
Lj1A1137T83, Lj2A357T88

Movement (5):
Lj4P127T26, Lj6A772G33, Lj9C660G5, Lj8C183T12, Lj1A901G36

Shape determination (9):
Lj9C230G11, Lj9A696T53, Lj4A168T50, Lju99C6G3, Lj2A164G51, Lj7A9G80, Lj6C767T7, Lj7A416G39, Lj5A319T47

MapMan bin: Cytoskeleton organisation > nuclear dynamics
Identifier: 20.4
Parent bin: Cytoskeleton organisation
Child terms with annotated genes: Cytoskeleton organisation > nuclear dynamics > nuclear envelope to cytoskeleton bridging (2); Cytoskeleton organisation > nuclear dynamics > nuclear movement (5); Cytoskeleton organisation > nuclear dynamics > nuclear shape determination (9)
